A KEGG organism pathway
Organism: Halosquirtibacter xylanolyticus (Prokaryotes > Bacteria > Bacteroidota > Halosquirtibacter)
Derived from the reference map by orthology, which does not show that the pathway is active here.
Only part of this genome's gene assignments is listed here.

Reactions:
ADP-glucose => Amylose. ADP-glucose + Amylose <=> ADP + Amylose (R02421, EC 2.4.1.21). Catalysed by starch synthase: K5X82_11420.
Amylose <=> Starch (R02110, EC 2.4.1.18). Catalysed by 1,4-alpha-glucan branching enzyme: K5X82_10360.
Starch => D-Glucose 1-phosphate. Starch + Orthophosphate <=> Amylose + D-Glucose 1-phosphate (R02111, EC 2.4.1.1). Catalysed by glycogen phosphorylase: glgP (K5X82_10420); 4-alpha-glucanotransferase: malQ (K5X82_06290); pullulanase: pulA (K5X82_10595).
D-Glucose 1-phosphate => CDP-glucose. CTP + D-Glucose 1-phosphate <=> Diphosphate + CDP-glucose (R00956, EC 2.7.7.33). Catalysed by glucose-1-phosphate cytidylyltransferase: rfbF (K5X82_12720).
D-Glucose => D-Glucose 6-phosphate. ATP + D-Glucose <=> ADP + D-Glucose 6-phosphate (R00299, EC 2.7.1.2). Catalysed by glucokinase: K5X82_11460.
alpha,alpha-Trehalose => D-Glucose. alpha,alpha-Trehalose + H2O <=> 2 D-Glucose (R00010, EC 3.2.1.28). Catalysed by alpha,alpha-trehalase: K5X82_12395.
D-Glucose 6-phosphate <=> D-Fructose 6-phosphate (R00771, EC 5.3.1.9). Catalysed by glucose-6-phosphate isomerase: K5X82_15260.
Cellobiose => D-Glucose. Cellobiose + H2O <=> 2 D-Glucose (R00306, EC 3.2.1.21). Catalysed by beta-glucosidase: K5X82_00345, K5X82_03810, K5X82_03995, K5X82_14860.
Cellodextrin => Cellobiose + D-Glucose. Cellodextrin + (n-2) H2O <=> (n-2) D-Glucose + Cellobiose (R02887, EC 3.2.1.21). Catalysed by beta-glucosidase: K5X82_00345, K5X82_03810, K5X82_03995, K5X82_14860.
Maltose => D-Glucose. Maltose + H2O <=> 2 D-Glucose (R00028, EC 3.2.1.20). Catalysed by alpha-glucosidase: K5X82_02455.
Maltose => D-Glucose + Amylose. Amylose + n D-Glucose <=> n Maltose (R05196, EC 2.4.1.25). Catalysed by 4-alpha-glucanotransferase: malQ.
Sucrose => D-Glucose + D-Fructose. Sucrose + H2O <=> D-Fructose + D-Glucose (R00801, EC 3.2.1.20). Catalysed by alpha-glucosidase: K5X82_02455.
beta-D-Glucoside => D-Glucose. beta-D-Glucoside + H2O <=> D-Glucose + ROH (R03527, EC 3.2.1.21). Catalysed by beta-glucosidase: K5X82_00345, K5X82_03810, K5X82_03995, K5X82_14860.

Name of this pathway: Starch and sucrose metabolism - Halosquirtibacter xylanolyticus
KEGG pathway hxy00500
Class: Metabolism > Carbohydrate metabolism

Modules complete in this genome:
Glycogen degradation, glycogen => glucose-6P (M00855)
